# Exopolysaccharide biosynthesis - Salisediminibacterium beveridgei
KEGG pathway bbev00543
Organism: Salisediminibacterium beveridgei (Prokaryotes > Bacteria > Bacilli > Salisediminibacterium)
Genes are placed on KEGG's reference pathway by orthology. The organism may not use every step.
Class: Metabolism > Glycan biosynthesis and metabolism

[Genes]
  tagO (BBEV_0302): Undecaprenyl-phosphate N-acetylglucosaminyl 1-phosphate transferase [K02851; EC 2.7.8.33, 2.7.8.35]
  cysE (BBEV_3270): Serine acetyltransferase [K00640; EC 2.3.1.30]
